Pathway: Carbapenem biosynthesis - Oceanispirochaeta crateris
KEGG pathway ock00332
Organism: Oceanispirochaeta crateris (Prokaryotes > Bacteria > Spirochaetota > Oceanispirochaeta)
Derived from the reference map by orthology, which does not show that the pathway is active here.
Class: Metabolism > Biosynthesis of other secondary metabolites

Carbapenems are broad-spectrum beta-lactam antibiotics, which are often considered as the antibiotics of last resort. A naturally occurring carbapenem, thienamycin, was first discovered in Streptomyces cattleya. This diagram shows how a simple carbapenem, carbapenem-3-carboxylate, is synthesized from malonyl-CoA and pyrroline-5-carboxylate. For structurally complex carbapenems, such as thienamycin, olivanic acid, epi-thienamycin and carbapenems of the OA-6129 group, uncertainty remains about the mechanism and timing for the inversion of the C-5 carbapenam bridgehead, the desaturation of the C-2/C-3 bond and the attachment of the C-2 and C-6 side chains.

Reactions:
  L-Glutamate => L-Glutamyl 5-phosphate. ATP + L-Glutamate <=> ADP + L-Glutamyl 5-phosphate (R00239, EC 2.7.2.11). Catalysed by glutamate 5-kinase: proB (EXM22_05010).
